Pathway: Degradation of flavonoids - Gordonia polyisoprenivorans
KEGG pathway gpo00946
Organism: Gordonia polyisoprenivorans (Prokaryotes > Bacteria > Actinomycetota > Gordonia)
Derived from the reference map by orthology, which does not show that the pathway is active here.
Class: Metabolism > Biosynthesis of other secondary metabolites

Flavonoids are polyphenolic compounds with the C6-C3-C6 skeleton structure. Natural flavonoids, including their O-glycoside and C-glycoside forms, are synthesized as plant secondary metabolites and thus ubiquitously found in foods of plant origin. Because of the potential health benefits of dietary flavonoids, there has been much interest in characterizing the involvement of gut microbiome and identifying key metabolites and their interactions. For example, equol metabolized from soy products is known to have estrogenic activity.

Reactions
  Daidzin => Daidzein. Daidzin + H2O <=> Daidzein + beta-D-Glucose (R13051, EC 3.2.1.21). Catalysed by beta-glucosidase: bglB (GPOL_c29150); beta-glucosidase: GPOL_c40280.
  Genistin => Genistein. Genistin + H2O <=> Genistein + beta-D-Glucose (R13052, EC 3.2.1.21). Catalysed by beta-glucosidase: bglB; beta-glucosidase: GPOL_c40280.
  Isoquercitrin => Quercetin. Isoquercitrin + H2O <=> Quercetin + beta-D-Glucose (R13065, EC 3.2.1.21). Catalysed by beta-glucosidase: bglB; beta-glucosidase: GPOL_c40280.
  Naringenin 7-O-beta-D-glucoside => Naringenin. Naringenin 7-O-beta-D-glucoside + H2O <=> Naringenin + beta-D-Glucose (R13081, EC 3.2.1.21). Catalysed by beta-glucosidase: bglB; beta-glucosidase: GPOL_c40280.
